MapMan bin: RNA processing > pre-mRNA splicing > spliceosome-associated non-snRNP MOS4-associated complex (MAC) > associated components > component MAC5
Species: Fragaria vesca
Database: MapMan bin assignment (PLAZA 5.0)
Identifier: 16.2.5.2.1
Parent bin: RNA processing > pre-mRNA splicing > spliceosome-associated non-snRNP MOS4-associated complex (MAC) > associated components

Genes assigned to this bin (3):
- FvH4_4g11590
- FvH4_4g36530
- FvH4_7g07370
